One subsystem of EMBL GEMs Desulfitobacterium metallireducens DSM 15288 853 15A, a genome-scale metabolic model of Desulfitobacterium metallireducens DSM 15288 853 15A: 23 reactions and 22 genes.
The model file names no subsystems; reactions are grouped by the subsystem or pathway that their identifiers have in BiGG, VMH, KEGG or MetaCyc, so a group may be only a fragment of its pathway.

1. Adenylosuccinate synthase, EC 6.3.4.4
   L-Aspartate + GTP + IMP → N6-(1,2-Dicarboxyethyl)-AMP + GDP + 2 H+ + Phosphate  (cytosol)
   Genes: WP_006716733.1

2. Adenylsuccinate lyase, EC 4.3.2.2
   N6-(1,2-Dicarboxyethyl)-AMP ⇌ AMP + Fumarate  (cytosol)
   Genes: WP_006715090.1

3. Adenylosuccinate lyase, EC 4.3.2.2
   (S)-2-[5-Amino-1-(5-phospho-D-ribosyl)imidazole-4-carboxamido]succinate ⇌ 5-Amino-1-(5-Phospho-D-ribosyl)imidazole-4-carboxamide + Fumarate  (cytosol)
   Genes: WP_006715090.1

4. Phosphoribosylaminoimidazolecarboxamide formyltransferase, EC 2.1.2.3
   10-Formyltetrahydrofolate + 5-Amino-1-(5-Phospho-D-ribosyl)imidazole-4-carboxamide ⇌ 5-Formamido-1-(5-phospho-D-ribosyl)imidazole-4-carboxamide + 5,6,7,8-Tetrahydrofolate  (cytosol)
   Genes: WP_006715085.1

5. IMP cyclohydrolase, EC 3.5.4.10
   H2O + IMP ⇌ 5-Formamido-1-(5-phospho-D-ribosyl)imidazole-4-carboxamide  (cytosol)
   Genes: WP_006715085.1

6. Phosphoribosylglycinamide formyltransferase, EC 2.1.2.2
   10-Formyltetrahydrofolate + N1-(5-Phospho-D-ribosyl)glycinamide ⇌ N2-Formyl-N1-(5-phospho-D-ribosyl)glycinamide + H+ + 5,6,7,8-Tetrahydrofolate  (cytosol)
   Genes: WP_006715086.1

7. Phosphoribosylformylglycinamidine synthase, EC 6.3.5.3
   ATP + N2-Formyl-N1-(5-phospho-D-ribosyl)glycinamide + L-Glutamine + H2O → ADP + 2-(Formamido)-N1-(5-phospho-D-ribosyl)acetamidine + L-Glutamate + H+ + Phosphate  (cytosol)
   Genes: WP_006717122.1

8. Phosphoribosylaminoimidazole synthase, EC 6.3.3.1
   ATP + 2-(Formamido)-N1-(5-phospho-D-ribosyl)acetamidine → ADP + 5-amino-1-(5-phospho-D-ribosyl)imidazole + 2 H+ + Phosphate  (cytosol)
   Genes: WP_006715087.1

9. Phosphoribosylaminoimidazole carboxylase, EC 6.3.4.18
   5-amino-1-(5-phospho-D-ribosyl)imidazole + ATP + Bicarbonate → 5-phosphoribosyl-5-carboxyaminoimidazole + ADP + H+ + Phosphate  (cytosol)
   Genes: WP_025248741.1

10. Phosphoribosylaminoimidazole carboxylase (mutase rxn), EC 5.4.99.18
   5-amino-1-(5-phospho-D-ribosyl)imidazole-4-carboxylate ⇌ 5-phosphoribosyl-5-carboxyaminoimidazole  (cytosol)
   Genes: WP_025248741.1

11. Aspartate carbamoyltransferase, EC 2.1.3.2
   L-Aspartate + Carbamoyl phosphate → N-Carbamoyl-L-aspartate + H+ + Phosphate  (cytosol)
   Genes: WP_006716604.1

12. Dihydroorotase, EC 3.5.2.3
   (S)-Dihydroorotate + H2O ⇌ N-Carbamoyl-L-aspartate + H+  (cytosol)
   Genes: WP_006716603.1

13. CTP synthase (glutamine), EC 6.3.4.2
   ATP + L-Glutamine + H2O + UTP → ADP + CTP + L-Glutamate + 2 H+ + Phosphate  (cytosol)
   Genes: WP_006716773.1

14. Dihydoorotic acid dehydrogenase  irreversible, EC 1.3.99.11
   (S)-Dihydroorotate + O2 → Hydrogen peroxide + Orotate  (cytosol)
   Genes: WP_006716599.1 and WP_051414030.1

15. Orotate phosphoribosyltransferase, EC 2.4.2.10
   Orotidine 5'-phosphate + Diphosphate ⇌ Orotate + 5-Phospho-alpha-D-ribose 1-diphosphate  (cytosol)
   Genes: WP_006716597.1

16. Glutamine phosphoribosyldiphosphate amidotransferase, EC 2.4.2.14
   L-Glutamine + H2O + 5-Phospho-alpha-D-ribose 1-diphosphate → L-Glutamate + Diphosphate + 5-Phospho-beta-D-ribosylamine  (cytosol)
   Genes: WP_006715088.1

17. Phosphoribosylglycinamide synthase, EC 6.3.4.13
   ATP + Glycine + 5-Phospho-beta-D-ribosylamine ⇌ ADP + N1-(5-Phospho-D-ribosyl)glycinamide + H+ + Phosphate  (cytosol)
   Genes: WP_025248657.1

18. IMP dehydrogenase, EC 1.1.1.205
   H2O + IMP + NAD+ → H+ + NADH + Xanthosine 5'-phosphate  (cytosol)
   Genes: WP_006715672.1 or WP_006717155.1 or WP_025248731.1

19. GMP synthase, EC 6.3.5.2
   ATP + Ammonium + Xanthosine 5'-phosphate → AMP + GMP + 2 H+ + Diphosphate  (cytosol)
   Genes: WP_006715113.1

20. Guanylate kinase  GMPdATP, EC 2.7.4.8
   DATP + GMP ⇌ DADP + GDP  (cytosol)
   Genes: WP_006716581.1

21. GMP synthase, EC 6.3.5.2
   ATP + L-Glutamine + H2O + Xanthosine 5'-phosphate → AMP + L-Glutamate + GMP + 2 H+ + Diphosphate  (cytosol)
   Genes: WP_006715113.1

22. Orotidine-5'-phosphate decarboxylase, EC 4.1.1.23
   H+ + Orotidine 5'-phosphate → CO2 + UMP  (cytosol)
   Genes: WP_006716598.1

23. Phosphoribosylaminoimidazolesuccinocarboxamide synthase, EC 6.3.2.6
   5-amino-1-(5-phospho-D-ribosyl)imidazole-4-carboxylate + L-Aspartate + ATP → (S)-2-[5-Amino-1-(5-phospho-D-ribosyl)imidazole-4-carboxamido]succinate + ADP + H+ + Phosphate  (cytosol)
   Genes: WP_006715089.1

Subsystem: Purine and Pyrimidine Biosynthesis